Protoheme biosynthesis in Orbus hercynius

Class: Porphyrin-containing compound metabolism. Proteins placed by automatic annotation (unreviewed entries).

Sub-pathway: protoheme from protoporphyrin-IX
Step 1 of 1: protoporphyrin ferrochelatase (EC 4.98.1.1); coproporphyrin ferrochelatase (EC 4.99.1.9). Genes: hemH (DES39_2118, A0A495RB94)
  heme b + 2 H(+) = protoporphyrin IX + Fe(2+) [RHEA:22584]
  Fe-coproporphyrin III + 2 H(+) = coproporphyrin III + Fe(2+) [RHEA:49572]

Not placed at a step:
Other members. Genes: DES39_0444 (A0A495RIH7)
